Organism: Marixanthomonas spongiae. Proteins placed by automatic annotation (unreviewed entries).

Sub-pathway: D-alanine from L-alanine
Step 1 of 1: alanine racemase (EC 5.1.1.1). Genes: alr (DDV96_07350, A0A2U0I284)
  L-alanine = D-alanine [RHEA:20249]

Pathway: D-alanine biosynthesis (amino-acid biosynthesis) in Marixanthomonas spongiae.
